One subsystem of Paraburkholderia_fungorum_MAG_06__testmultiplegenomes_RAST_fbamodel_SEED_model (TheMEMOLab/SalmonMicrobialGenomeAtlas_SMGA), a genome-scale metabolic model of Paraburkholderia fungorum: 6 reactions and 6 genes.
The model file names no subsystems; reactions are grouped by the subsystem or pathway that their identifiers have in BiGG, VMH, KEGG or MetaCyc, so a group may be only a fragment of its pathway.

1. Xylitol:NAD+ 2-oxidoreductase (D-xylulose-forming), EC 1.1.1.9
   NAD + Xylitol <-> NADH + H+ + D-Lyxulose  (cytosol_0)
   Genes: Paraburkholderia_fungorum_MAG_06__testmultiplegenomes.RAST.CDS.2075

2. ATP:D-xylulose 5-phosphotransferase, EC 2.7.1.17
   ATP + D-Lyxulose -> ADP + H+ + D-Xylulose5-phosphate  (cytosol_0)
   Genes: Paraburkholderia_fungorum_MAG_06__testmultiplegenomes.RAST.CDS.2078

3. D xylose aldose ketose isomerase, EC 5.3.1.5
   Xylose <-> D-Lyxulose  (cytosol_0)
   Genes: Paraburkholderia_fungorum_MAG_06__testmultiplegenomes.RAST.CDS.239

4. UTP:alpha-D-glucose-1-phosphate uridylyltransferase, EC 2.7.7.9
   UTP + Glucose-1-phosphate -> PPi + UDP-glucose  (cytosol_0)
   Genes: Paraburkholderia_fungorum_MAG_06__testmultiplegenomes.RAST.CDS.1691

5. UDP glucose NAD plus 6 oxidoreductase, EC 1.1.1.22
   H2O + 2 NAD + UDP-glucose <-> 2 NADH + 3 H+ + UDPglucuronate  (cytosol_0)
   Genes: Paraburkholderia_fungorum_MAG_06__testmultiplegenomes.RAST.CDS.2366

6. D altronate hydro lyase 2 dehydro 3 deoxy D gluconate forming, EC 4.2.1.7
   D-Altronate -> H2O + 2-keto-3-deoxygluconate  (cytosol_0)
   Genes: Paraburkholderia_fungorum_MAG_06__testmultiplegenomes.RAST.CDS.2432

Subsystem: Pentose and glucuronate interconversions